Organism: Aspergillus thermomutatus. Proteins placed by automatic annotation (unreviewed entries).

Other members. Genes: GCH1 (CDV56_103662, A0A397GVM6)

Pathway: 7,8-dihydroneopterin triphosphate biosynthesis (cofactor biosynthesis) in Aspergillus thermomutatus.
